Organism: Cyanidioschyzon merolae
Source: MapMan bin assignment (Mercator4 X4, Ensembl Plants 39)

Genes assigned to this bin (1):
- CYME_CME136C (dTDP-glucose 4,6-dehydratase)

MapMan bin: Carbohydrate metabolism > nucleotide sugar biosynthesis > UDP-D-xylose synthesis > UDP-D-glucuronic acid decarboxylase
Identifier: 3.8.5.1
Parent bin: Carbohydrate metabolism > nucleotide sugar biosynthesis > UDP-D-xylose synthesis
